Organism: Actinomyces slackii. Proteins placed by automatic annotation (unreviewed entries).

Sub-pathway: (S)-lactate from pyruvate
Step 1 of 1: L-lactate dehydrogenase (EC 1.1.1.27). Genes: ldh2 (NCTC11923_01541, A0A3S4SFM0)
  (S)-lactate + NAD(+) = pyruvate + NADH + H(+) [RHEA:23444]

Pathway: pyruvate fermentation to lactate (fermentation) in Actinomyces slackii.
